Glycolysis (SMP0501521)

Organism: Parabacteroides sp. D13
Category: Metabolite Pathway / Metabolic
Propagated by homology from SMP0290558

Description
Glycolysis is a metabolic pathway consisting of ten reactions that convert glucose to pyruvate, releasing energy to form ATP and NADH. It occurs in two phases: the chemical priming phase and the energy-yielding phase. In the priming phase, D-glucose, which can be imported or derived from galactose metabolism, is phosphorylated to glucose-6-phosphate by a hexokinase-like enzyme, using ATP. This is then converted to fructose-6-phosphate, which is further phosphorylated to fructose-1,6-bisphosphate by 6-phosphofructokinase, also using ATP. Aldolase then splits fructose-1,6-bisphosphate into dihydroxyacetone phosphate and glyceraldehyde-3-phosphate, which can interconvert via triosephosphate isomerase. In the energy-yielding phase, glyceraldehyde-3-phosphate is converted to 1,3-bisphosphoglycerate by glyceraldehyde-3-phosphate dehydrogenase, producing NADH in the process. ATP is generated when 1,3-bisphosphoglycerate is converted to 3-phosphoglycerate. Further steps involve the conversion of 3-phosphoglycerate to 2-phosphoglycerate by phosphoglycerate mutase, followed by conversion to phosphoenolpyruvate by enolase. Finally, pyruvate kinase converts phosphoenolpyruvate to pyruvate, producing ATP in the process. Pyruvate then participates in further metabolic pathways, including pyruvate metabolism, tyrosine metabolism, and the synthesis of pantothenate and CoA.

Proteins
Glucose-6-phosphate isomerase; Ribokinase; Fructose-bisphosphate aldolase; Glyceraldehyde-3-phosphate dehydrogenase; Phosphoglycerate kinase; 2,3-bisphosphoglycerate-dependent phosphoglycerate mutase; Enolase; Pyruvate kinase; Pgi

Genes in the diagram
agcS, cadA, pgi, rbsK, HMPREF0619_00722, pgk, gpmA, eno, pyk

Compounds and other labels in the diagram
1,3-bisphosphoglycerate; 2-Phosphoglyceric acid; 3-Phosphoglyceric acid; Acetyl-CoA; Adenosine diphosphate; Adenosine triphosphate; Amino acid; D-Glucose; D-Glyceraldehyde 3-phosphate; Dihydroxyacetone phosphate; Fructose 1,6-bisphosphate; Fructose 6-phosphate; Hydrogen Ion; NAD; NADH; Phosphate; Phosphoenol pyruvate; Protein; Pyruvate; Pyruvic acid; Water